Coenzyme A biosynthesis in Shigella flexneri

Class: Cofactor biosynthesis. Proteins placed by automatic annotation (unreviewed entries).

Sub-pathway: CoA from (R)-pantothenate
Step 3 of 5: phosphopantothenoylcysteine decarboxylase (EC 4.1.1.36); phosphopantothenate--cysteine ligase (CTP) (EC 6.3.2.5). Genes: dfp (SF3678, A0A0H2V4M7)
  N-[(R)-4-phosphopantothenoyl]-L-cysteine + H(+) = (R)-4'-phosphopantetheine + CO2 [RHEA:16793]
  (R)-4'-phosphopantothenate + L-cysteine + CTP = N-[(R)-4-phosphopantothenoyl]-L-cysteine + CMP + diphosphate + H(+) [RHEA:19397]
